Lipoprotein biosynthesis (signal peptide cleavage) in Nocardioides piscis

Class: Protein modification. Proteins placed by automatic annotation (unreviewed entries).

Other members. Genes: lspA (G7071_16660, A0A6G7YJ98)
